Organism: Physcomitrium patens
Source: MapMan bin assignment (MapMan store resource 542)

Genes assigned to this bin (2):
- pp3c10_5690v3.1
- pp3c10_5720v3.1

MapMan bin: Cellular respiration > oxidative phosphorylation > NADH dehydrogenase complex > non-core modules > alpha subcomplex > component NDUFA1/MWFE
Identifier: 2.4.1.4.1.1
Parent bin: Cellular respiration > oxidative phosphorylation > NADH dehydrogenase complex > non-core modules > alpha subcomplex
